Organism: Marchantia polymorpha
Source: MapMan bin assignment (MapMan store resource 538)

MUS81-dependent (2):
mapoly0005s0161, mapoly0041s0060

MUS81-independent (2):
mapoly0001s0378, mapoly0005s0042

Holliday junction resolvase (1):
mapoly0022s0105

MapMan bin: Cell division > meiotic recombination > meiotic crossover > class II interference-insensitive crossover pathway
Identifier: 13.3.5.2
Parent bin: Cell division > meiotic recombination > meiotic crossover
Child terms with annotated genes: Cell division > meiotic recombination > meiotic crossover > class II interference-insensitive crossover pathway > MUS81-dependent pathway (2); Cell division > meiotic recombination > meiotic crossover > class II interference-insensitive crossover pathway > MUS81-independent pathway (2); Cell division > meiotic recombination > meiotic crossover > class II interference-insensitive crossover pathway > Holliday junction resolvase (GEN1) (1)
